Menaquinone biosynthesis in Thermomonas haemolytica

Class: Quinol/quinone metabolism. Proteins placed by automatic annotation (unreviewed entries).

Sub-pathway: menaquinol from 1,4-dihydroxy-2-naphthoate
Step 2 of 2: demethylmenaquinone methyltransferase (EC 2.1.1.163); 2-methoxy-6-polyprenyl-1,4-benzoquinol methylase (EC 2.1.1.201). Genes: ubiE (EDC34_10991, A0A4R3N0W8)
  a 2-demethylmenaquinol + S-adenosyl-L-methionine = a menaquinol + S-adenosyl-L-homocysteine + H(+) [RHEA:42640]
  a 2-methoxy-6-(all-trans-polyprenyl)benzene-1,4-diol + S-adenosyl-L-methionine = a 5-methoxy-2-methyl-3-(all-trans-polyprenyl)benzene-1,4-diol + S-adenosyl-L-homocysteine + H(+) [RHEA:28286]
